XMP biosynthesis via de novo pathway in Streptomyces populi

Class: Purine metabolism. Proteins placed by automatic annotation (unreviewed entries).

Sub-pathway: XMP from IMP
Step 1 of 1: IMP dehydrogenase (EC 1.1.1.205). Genes: guaB (CW362_30055, A0A2I0SHE4)
  IMP + NAD(+) + H2O = XMP + NADH + H(+) [RHEA:11708]
